A KEGG organism pathway
Organism: Paenibacillus odorifer (Prokaryotes > Bacteria > Bacilli > Paenibacillus)
The steps and any description are KEGG's general ones. This genome's genes are matched to them by orthology.

Reaction sequence 1
Step 1: L-Aspartate => 4-Phospho-L-aspartate. ATP + L-Aspartate <=> ADP + 4-Phospho-L-aspartate (R00480, EC 2.7.2.4). Catalysed by aspartate kinase: PODO_18175, PODO_21635.
Step 2: 4-Phospho-L-aspartate => L-Aspartate 4-semialdehyde. L-Aspartate 4-semialdehyde + Orthophosphate + NADP+ <=> 4-Phospho-L-aspartate + NADPH + H+ (R02291, EC 1.2.1.11). Catalysed by aspartate-semialdehyde dehydrogenase: PODO_12725.
Step 3: L-Aspartate 4-semialdehyde => (2S,4S)-4-Hydroxy-2,3,4,5-tetrahydrodipicolinate. L-Aspartate 4-semialdehyde + Pyruvate <=> (2S,4S)-4-Hydroxy-2,3,4,5-tetrahydrodipicolinate + H2O (R10147, EC 4.3.3.7). Catalysed by 4-hydroxy-tetrahydrodipicolinate synthase: PODO_18045, PODO_18170.
Step 4: (2S,4S)-4-Hydroxy-2,3,4,5-tetrahydrodipicolinate => 2,3,4,5-Tetrahydrodipicolinate. 2,3,4,5-Tetrahydrodipicolinate + NAD+ + H2O <=> (2S,4S)-4-Hydroxy-2,3,4,5-tetrahydrodipicolinate + NADH + H+ (R04198, EC 1.17.1.8). Catalysed by 4-hydroxy-tetrahydrodipicolinate reductase: PODO_20465. Alternatively: 2,3,4,5-Tetrahydrodipicolinate + NADP+ + H2O <=> (2S,4S)-4-Hydroxy-2,3,4,5-tetrahydrodipicolinate + NADPH + H+ (R04199, EC 1.17.1.8). Catalysed by 4-hydroxy-tetrahydrodipicolinate reductase: PODO_20465.
Step 5: 2,3,4,5-Tetrahydrodipicolinate <=> LL-2,6-Diaminoheptanedioate. LL-2,6-Diaminoheptanedioate + 2-Oxoglutarate <=> 2,3,4,5-Tetrahydrodipicolinate + L-Glutamate + H2O (R07613, EC 2.6.1.83). Catalysed by LL-diaminopimelate aminotransferase: PODO_23210.
Step 6: LL-2,6-Diaminoheptanedioate <=> meso-2,6-Diaminoheptanedioate (R02735, EC 5.1.1.7). Catalysed by diaminopimelate epimerase: PODO_12305.
Step 7: meso-2,6-Diaminoheptanedioate => L-Lysine. meso-2,6-Diaminoheptanedioate <=> L-Lysine + CO2 (R00451, EC 4.1.1.20). Catalysed by diaminopimelate decarboxylase: PODO_20955.

Reaction sequence 2 (genes listed for only part of it)
Step 1: L-Aspartate => 4-Phospho-L-aspartate. Reaction R00480 (PODO_18175, PODO_21635), as in step 1 of reaction sequence 1.
Step 2: 4-Phospho-L-aspartate => L-Aspartate 4-semialdehyde. Reaction R02291 (PODO_12725), as in step 2 of reaction sequence 1.
Step 3: L-Aspartate 4-semialdehyde => (2S,4S)-4-Hydroxy-2,3,4,5-tetrahydrodipicolinate. Reaction R10147 (PODO_18045, PODO_18170), as in step 3 of reaction sequence 1.
Step 4: (2S,4S)-4-Hydroxy-2,3,4,5-tetrahydrodipicolinate => 2,3,4,5-Tetrahydrodipicolinate. Reaction R04198 (PODO_20465), as in step 4 of reaction sequence 1. Alternatively: Reaction R04199 (PODO_20465), as in step 4 of reaction sequence 1.
Step 5: 2,3,4,5-Tetrahydrodipicolinate => N-Succinyl-2-L-amino-6-oxoheptanedioate. Reaction R04365. No gene is listed for this step.
Step 6: N-Succinyl-2-L-amino-6-oxoheptanedioate <=> N-Succinyl-LL-2,6-diaminoheptanedioate. N-Succinyl-LL-2,6-diaminoheptanedioate + 2-Oxoglutarate <=> N-Succinyl-2-L-amino-6-oxoheptanedioate + L-Glutamate (R04475, EC 2.6.1.17). Catalysed by acetylornithine/N-succinyldiaminopimelate aminotransferase: PODO_28420.
Step 7: N-Succinyl-LL-2,6-diaminoheptanedioate => LL-2,6-Diaminoheptanedioate. N-Succinyl-LL-2,6-diaminoheptanedioate + H2O <=> Succinate + LL-2,6-Diaminoheptanedioate (R02734, EC 3.5.1.18). Catalysed by succinyl-diaminopimelate desuccinylase: PODO_07160.
Step 8: LL-2,6-Diaminoheptanedioate <=> meso-2,6-Diaminoheptanedioate. Reaction R02735 (PODO_12305), as in step 6 of reaction sequence 1.
Step 9: meso-2,6-Diaminoheptanedioate => L-Lysine. Reaction R00451 (PODO_20955), as in step 7 of reaction sequence 1.

Further reactions
2-Oxoadipate <=> L-2-Aminoadipate. L-2-Aminoadipate + 2-Oxoglutarate <=> 2-Oxoadipate + L-Glutamate (R01939, EC 2.6.1.39). Catalysed by 2-aminoadipate transaminase: PODO_23525, PODO_08595.
L-2-Amino-6-oxoheptanedioate <=> meso-2,6-Diaminoheptanedioate. meso-2,6-Diaminoheptanedioate + NADP+ + H2O <=> L-2-Amino-6-oxoheptanedioate + Ammonia + NADPH + H+ (R02755, EC 1.4.1.16). Catalysed by diaminopimelate dehydrogenase: PODO_24560.
meso-2,6-Diaminoheptanedioate => UDP-N-acetylmuramoyl-L-alanyl-gamma-D-glutamyl-meso-2,6-diaminopimelate. ATP + UDP-N-acetylmuramoyl-L-alanyl-D-glutamate + meso-2,6-Diaminoheptanedioate <=> ADP + Orthophosphate + UDP-N-acetylmuramoyl-L-alanyl-gamma-D-glutamyl-meso-2,6-diaminopimelate (R02788, EC 6.3.2.13). Catalysed by UDP-N-acetylmuramoyl-L-alanyl-D-glutamate--2,6-diaminopimelate ligase: PODO_23345.
UDP-N-acetylmuramoyl-L-alanyl-gamma-D-glutamyl-meso-2,6-diaminopimelate => UDP-N-acetylmuramoyl-L-alanyl-D-glutamyl-6-carboxy-L-lysyl-D-alanyl-D-alanine. ATP + UDP-N-acetylmuramoyl-L-alanyl-gamma-D-glutamyl-meso-2,6-diaminopimelate + D-Alanyl-D-alanine <=> ADP + Orthophosphate + UDP-N-acetylmuramoyl-L-alanyl-D-glutamyl-6-carboxy-L-lysyl-D-alanyl-D-alanine (R04617, EC 6.3.2.10). Catalysed by UDP-N-acetylmuramoyl-tripeptide--D-alanyl-D-alanine ligase: PODO_23340.
L-Homoserine <=> L-Aspartate 4-semialdehyde. L-Homoserine + NAD+ <=> L-Aspartate 4-semialdehyde + NADH + H+ (R01773, EC 1.1.1.3). Catalysed by homoserine dehydrogenase: PODO_24440.
L-Homoserine <=> L-Aspartate 4-semialdehyde. L-Homoserine + NADP+ <=> L-Aspartate 4-semialdehyde + NADPH + H+ (R01775, EC 1.1.1.3). Catalysed by homoserine dehydrogenase: PODO_24440.

This pathway is Lysine biosynthesis - Paenibacillus odorifer.
KEGG pathway pod00300
Class: Metabolism > Amino acid metabolism

Modules complete in this genome
Lysine biosynthesis, DAP dehydrogenase pathway, aspartate => lysine (M00526)
Lysine biosynthesis, DAP aminotransferase pathway, aspartate => lysine (M00527)
